KBase model GCF_000306725.1: Vitamin B6 metabolism
Organism: Methanolobus psychrophilus R15
4 reactions and 5 genes.
The model file names no subsystems; reactions are grouped by the subsystem or pathway that their identifiers have in BiGG, VMH, KEGG or MetaCyc, so a group may be only a fragment of its pathway.

reaction | equation | compartment | EC | gene rule | PMID
rxn00208_c0: Pyridoxamine-5'-phosphate:oxygen oxidoreductase (deaminating) | H2O + O2 + Pyridoxamine phosphate => NH3 + Pyridoxal phosphate + H2O2 | cytosol | 1.4.3.5 | MPSY_RS01665 | -
rxn03446_c0: O-Phospho-4-hydroxy-L-threonine phospho-lyase (adding water) | H2O + 4-(Phosphonooxy)-threonine => Phosphate + 4-Hydroxy-L-threonine | cytosol | 4.2.3.1 | MPSY_RS01550 | -
rxn05144_c0: Pyridoxal 5-phosphate synthase | L-Glutamine + Glyceraldehyde3-phosphate + D-Ribulose5-phosphate => 3 H2O + Phosphate + Pyridoxal phosphate + L-Glutamate + H+ | cytosol | - | MPSY_RS13345 or (MPSY_RS13340 and MPSY_RS00055) | -
rxn00209_c0: Pyridoxine 5-phosphate:oxygen oxidoreductase (deaminating) | O2 + Pyridoxine phosphate => Pyridoxal phosphate + H2O2 | cytosol | 1.4.3.5 | MPSY_RS01665 | -

Genes: MPSY_RS01665, MPSY_RS01550, MPSY_RS13345, MPSY_RS13340, MPSY_RS00055